7-cyano-7-deazaguanine biosynthesis in Paenibacillus typhae

Class: Purine metabolism. Proteins placed by automatic annotation (unreviewed entries).

Member: 6-carboxytetrahydropterin synthase (EC 4.1.2.50). Genes: SAMN05216192_102214 (A0A1G8GVR1)
  7,8-dihydroneopterin 3'-triphosphate + H2O = 6-carboxy-5,6,7,8-tetrahydropterin + triphosphate + acetaldehyde + 2 H(+) [RHEA:27966]
Member: 7-carboxy-7-deazaguanine synthase (EC 4.3.99.3). Genes: queE (SAMN05216192_102213, A0A1G8GVS8)
  6-carboxy-5,6,7,8-tetrahydropterin + H(+) = 7-carboxy-7-carbaguanine + NH4(+) [RHEA:27974]
Member: 7-cyano-7-deazaguanine synthase (EC 6.3.4.20). Genes: queC (SAMN05216192_102215, A0A1G8GW32)
  7-carboxy-7-carbaguanine + NH4(+) + 2 ATP = 7-cyano-7-carbaguanine + 2 AMP + 2 diphosphate + 2 H(+) [RHEA:27982]
